One subsystem of EMBL GEMs Pseudorhodobacter ferrugineus DSM 5888, a genome-scale metabolic model of Pseudorhodobacter ferrugineus DSM 5888: 3 reactions and 2 genes.
The model file names no subsystems; reactions are grouped by the subsystem or pathway that their identifiers have in BiGG, VMH, KEGG or MetaCyc, so a group may be only a fragment of its pathway.

1. ITP:cytidine 5'-phosphotransferase, EC 2.7.1.48
   Cytidine + ITP => CMP + H+ + IDP  (cytosol)
   Genes: WP_022702667.1

2. Thymidylate synthase (FAD dependent), EC 2.1.1.148
   DUMP + H+ + 5,10-Methylenetetrahydrofolate + Nicotinamide adenine dinucleotide phosphate - reduced => DTMP + Nicotinamide adenine dinucleotide phosphate + 5,6,7,8-Tetrahydrofolate  (cytosol)
   Genes: WP_022705132.1

3. Uridine kinase (ITP:Uridine), EC 2.7.1.48
   ITP + Uridine => H+ + IDP + UMP  (cytosol)
   Genes: WP_022702667.1

Genes: WP_022702667.1, WP_022705132.1

Subsystem: Pyrimidine metabolism